Clusters of the STRING functional association network
Organism: Defluviitoga tunisiensis

DNA strand exchange activity, and Listeria monocytogenes entry into host cells: DTL3_1145, DTL3_1146, DTL3_1147, DTL3_1148, lysM1, DTL3_1150, DTL3_1151, DTL3_1152, DTL3_1153, DTL3_1665
Listeria monocytogenes entry into host cells, and Chitin binding: DTL3_1145, DTL3_1146, DTL3_1147, DTL3_1148, lysM1
Mixed, incl. DNA methylase, and Cellular modified amino acid catabolic process: DTL3_1114, DTL3_1115, DTL3_1116, DTL3_1117, DnaC, DTL3_1119, DTL3_1120, DTL3_1121, DTL3_1122, DTL3_1123, DTL3_1124, DTL3_1125, DTL3_1126, DTL3_1127, DTL3_1128, DTL3_1778
Mixed, incl. Cellular modified amino acid catabolic process, and ParB/Sulfiredoxin: DTL3_1119, DTL3_1120, DTL3_1121, DTL3_1122, DTL3_1123, DTL3_1124, DTL3_1125, DTL3_1126, DTL3_1127, DTL3_1128
ParB/Sulfiredoxin, and Ligase: DTL3_1119, DTL3_1120, DTL3_1121, DTL3_1122, DTL3_1123
50S ribosome-binding GTPase, and Pseudouridine synthase, RluA-like, conserved site: DTL3_0207, rluA, cgtA, yqeH, ylqF, engB, rsfS
Mixed, incl. Transposition, and Helicase/UvrB, N-terminal: DTL3_1114, DTL3_1115, DTL3_1116, DTL3_1117, DnaC, DTL3_1778
Mixed, incl. Polymerase/histidinol phosphatase-like, and NAD+ kinase activity: DTL3_0220, DTL3_0221, capC, DTL3_0940, DTL3_0941, DTL3_0942, DTL3_0968, DTL3_0969, DTL3_0970, DTL3_0971, DTL3_0973, DTL3_1847, DTL3_1848, DTL3_1849
Mixed, incl. Undecaprenyl-diphosphatase activity, and Haloacid dehalogenase-like hydrolase: DTL3_0941, DTL3_0942, DTL3_1847, DTL3_1848, DTL3_1849
Mixed, incl. Capsule organization, and RNA polymerase sigma factor, region 2: capC, DTL3_0968, DTL3_0969, DTL3_0970, DTL3_0971, DTL3_0973
Mixed, incl. Exoribonuclease activity, and Domain of unknown function DUF2179: DTL3_0084, DTL3_0085, DTL3_0086, DTL3_0090, DTL3_0091, rpoZ
Mixed, incl. ABC transporter substrate-binding protein PnrA-like, and ABC transporter, permease: DTL3_0292, DTL3_0293, DTL3_0294, DTL3_0295, DTL3_0299, DTL3_0300, DTL3_0302, DTL3_0304, YufO1, DTL3_0306, DTL3_0307, DTL3_0309, YufO3, DTL3_0314, DTL3_0315, pnrA, DTL3_1167, DTL3_1253, DTL3_1254, xylG1, DTL3_1256, DTL3_1646
ABC transporter, permease, and ABC transporter substrate-binding protein PnrA-like: DTL3_0304, YufO1, DTL3_0306, DTL3_0307, DTL3_0309, YufO3, DTL3_0314, DTL3_0315, pnrA, DTL3_1253, DTL3_1254, xylG1, DTL3_1256
ABC transporter, permease, and ABC transporter substrate-binding protein PnrA-like: DTL3_0304, YufO1, DTL3_0306, DTL3_0307, YufO3, DTL3_0314, DTL3_0315, pnrA
Mixed, incl. Site of DNA damage, and FtsX-like permease family: DTL3_0292, DTL3_0293, DTL3_0294, DTL3_0295, DTL3_0299, DTL3_0300, DTL3_0302
Mixed, incl. pfkB family carbohydrate kinase, and Nucleobase catabolic process: DTL3_0200, DTL3_0201, ApeA, DTL3_0710, indA, pdxK, DTL3_0725, DTL3_0726, DTL3_0727, DTL3_0870, DTL3_0871, DTL3_0872, DTL3_0875, hdc
Mixed, incl. pfkB family carbohydrate kinase, and Nucleobase catabolic process: DTL3_0200, DTL3_0201, ApeA, DTL3_0710, indA, pdxK
Mixed, incl. Carbohydrate-binding-like fold, and HDIG domain: DTL3_0870, DTL3_0871, DTL3_0872, DTL3_0875, hdc
Mixed, incl. Transposase (putative), YhgA-like, and Toxin-antitoxin complex: DTL3_0742, DTL3_0843, DTL3_0844, DTL3_0961, DTL3_0962, DTL3_0963, DTL3_0964, DTL3_0965, DTL3_0966, DTL3_1004, DTL3_1005, DTL3_1037, DTL3_1042, DTL3_1178, DTL3_1179, DTL3_1180, DTL3_1181
Mixed, incl. Toxin-antitoxin complex, and Response to organic substance: DTL3_0742, DTL3_0961, DTL3_0962, DTL3_0963, DTL3_0964, DTL3_0965, DTL3_0966, DTL3_1004, DTL3_1005, DTL3_1037, DTL3_1042
Mixed, incl. Response to organic substance, and Transposase (putative), YhgA-like: DTL3_0962, DTL3_0963, DTL3_0964, DTL3_0965, DTL3_0966, DTL3_1042
Mixed, incl. Chaperone, and Adaptive Immune System: dnaJ, grpE, hrcA, hslV, clpP1, DTL3_0344, DTL3_0345, disA, radA, clpB, htpG, groL, groS, alaS1, glpK, alaS3, degP, DTL3_1019, trp, dnaK, hslU, ibpA, clpX, clpC, DTL3_1862
Mixed, incl. Chaperone, and Protein stabilization: dnaJ, grpE, hrcA, hslV, clpP1, DTL3_0344, DTL3_0345, disA, radA, clpB, htpG, groL, groS, trp, dnaK, hslU, ibpA, clpX, clpC
Chaperone, and Protein stabilization: dnaJ, grpE, hrcA, hslV, htpG, groL, groS, trp, dnaK, hslU, ibpA, clpC
Stress response, and Protein folding chaperone: dnaJ, grpE, hrcA, groL, groS, dnaK
Mixed, incl. Clp, repeat (R) domain, and Lon protease (S16) C-terminal proteolytic domain: DTL3_0344, DTL3_0345, disA, radA, clpB
Mixed, incl. alanyl-tRNA aminoacylation, and PDZ domain: alaS1, glpK, alaS3, degP, DTL3_1019, DTL3_1862
Homologous recombination, and DNA repair complex: dnaA, uvrA, polA, recA, dnaG, rpoD1, pcrA, dnaE, topA, mutS2, mutS, ssb, mutL1, DTL3_0764, dnaB, holA, smc, DTL3_1032, DTL3_1166, DTL3_1203, uvrC, ruvB, dnaX1, xerD, uvrB, ruvC, polC1, DTL3_1560, dnaX3, mfd, DTL3_1657, dnaN, recF, polC3, ruvA
Mismatch repair, and DNA repair complex: dnaA, uvrA, polA, recA, dnaG, rpoD1, pcrA, dnaE, topA, mutS2, mutS, ssb, mutL1, DTL3_0764, dnaB, holA, smc, DTL3_1032, DTL3_1166, DTL3_1203, uvrC, dnaX1, uvrB, polC1, DTL3_1560, dnaX3, DTL3_1657, dnaN, recF, polC3
Mixed, incl. DNA repair complex, and Single-stranded DNA binding: dnaA, uvrA, polA, recA, pcrA, topA, mutS2, mutS, ssb, mutL1, smc, DTL3_1032, DTL3_1166, uvrC, uvrB, DTL3_1560, DTL3_1657, recF
Mixed, incl. DNA damage sensor activity, and DNA repair complex: polA, recA, pcrA, topA, mutS2, mutS, ssb, mutL1, smc, DTL3_1032, DTL3_1166, DTL3_1657
Mixed, incl. Nucleotide excision repair, and S-layer homology domain: polA, recA, pcrA, smc, DTL3_1166, DTL3_1657
DNA excision, and AAA domain: dnaA, uvrA, uvrC, uvrB, DTL3_1560, recF
DNA polymerase activity, and Primosome: dnaG, rpoD1, dnaE, DTL3_0764, dnaB, holA, DTL3_1203, dnaX1, polC1, dnaX3, dnaN, polC3
DNA polymerase complex: dnaE, DTL3_0764, holA, dnaX1, dnaX3, dnaN
DNA recombination: ruvB, xerD, ruvC, mfd, ruvA
Mixed, incl. Peptidase M41, and Band 7 domain: ftsH3, DTL3_0233, DTL3_0234, mgtA1, mesJ, ftsH5, DTL3_0837
Mixed, incl. Calcineurin-like phosphoesterase superfamily domain, and Thiamine metabolism: DTL3_0137, adk, DTL3_1363, cfr, DTL3_1365, rsgA, DTL3_1368, DTL3_1369, pphA, tpk
Mixed, incl. PASTA domain, and Histone-like DNA-binding protein: DTL3_1363, cfr, DTL3_1365, DTL3_1369, pphA
Mixed, incl. Fatty acid metabolism, and Cell division protein FtsA: acpS, ftsA1, DTL3_0276, DTL3_0279, DTL3_0282, DTL3_0283, xseA, rsmI, DTL3_0286, acpP
